Carbohydrates and related molecules in Paenibacillus gorillae
Subsystem of EMBL GEMs Paenibacillus gorillae, a genome-scale metabolic model of Paenibacillus gorillae. It holds 7 reactions and 5 genes.
The model file names no subsystems; reactions are grouped by the subsystem or pathway that their identifiers have in BiGG, VMH, KEGG or MetaCyc, so a group may be only a fragment of its pathway.

1. Aldehyde dehydrogenase  aminoacetaldehyde  NAD
   H2O + NAD+ + Aminoacetaldehyde => Glycine + H+ + NADH  (cytosol)

2. Aldehyde dehydrogenase  hexanal  NAD, EC 1.2.1.3, 1.2.1.36, 1.2.1.48
   H2O + NAD+ + Hexanal => 2 H+ + Hexanoate (n-C6:0) + NADH  (cytosol)

3. Arabinose reductase, EC 1.1.1.2, 1.1.1.21
   L-Arabinose + H+ + NADPH <=> NADP+ + L Arabinitol  (cytosol)
   Genes: WP_042169265.1

4. Gluconokinase, EC 2.7.1.12
   ATP + D Gluconate => 6-Phospho-D-gluconate + ADP + H+  (cytosol)
   Genes: WP_081735218.1

5. Methyl cis aconitase
   2-Methylcitrate <=> Methylisocitrate  (cytosol)
   Genes: WP_042161660.1

6. Maltodextrin glucosidase  dextrin
   2 H2O + Dextrin => 2 D-Glucose  (cytosol)
   Genes: WP_042168047.1

7. Salicin 6 phosphate glucohydrolase, EC 3.2.1.86
   H2O + Salicin 6-phosphate => D-Glucose 6-phosphate + 2 Hydroxymethyl phenol  (cytosol)
   Genes: WP_042167239.1